RNA processing > mRNA silencing > miRNA pathway > RNA-induced silencing complex (RISC) assembly and export > export karyopherin (XPO1)
Manihot esculenta, MapMan bin assignment (MapMan store resource 540)

Identifier: 16.5.2.2.8
Parent bin: RNA processing > mRNA silencing > miRNA pathway > RNA-induced silencing complex (RISC) assembly and export

Genes assigned to this bin (2):
- LOC110621778 (protein EXPORTIN 1A)
- LOC110623806 (protein EXPORTIN 1A)
